Organism: Theobroma cacao
Source: PlantRegMap
Method: promoter scan with the factor's binding motif, no further support

Genes with the motif in their promoter (384):
Thecc1EG040454 Thecc1EG024811 Thecc1EG037688 Thecc1EG036493 Thecc1EG004294 Thecc1EG029860 Thecc1EG046238 Thecc1EG009707 Thecc1EG030502 Thecc1EG006298 Thecc1EG014156 Thecc1EG000932 Thecc1EG025972 Thecc1EG011092 Thecc1EG030165 Thecc1EG005670 Thecc1EG034540 Thecc1EG010145 Thecc1EG016994 Thecc1EG030743 Thecc1EG040316 Thecc1EG022966 Thecc1EG035015 Thecc1EG030340 Thecc1EG006500
Thecc1EG042761 Thecc1EG042248 Thecc1EG007660 Thecc1EG002326 Thecc1EG010931 Thecc1EG029608 Thecc1EG021443 Thecc1EG043291 Thecc1EG014789 Thecc1EG042204 Thecc1EG030289 Thecc1EG030592 Thecc1EG002434 Thecc1EG021413 Thecc1EG016200 Thecc1EG030256 Thecc1EG028778 Thecc1EG041535 Thecc1EG020214 Thecc1EG009244 Thecc1EG019630 Thecc1EG040917 Thecc1EG009960 Thecc1EG040900 Thecc1EG011422
Thecc1EG030977 Thecc1EG037568 Thecc1EG029499 Thecc1EG029885 Thecc1EG015525 Thecc1EG024656 Thecc1EG041870 Thecc1EG021101 Thecc1EG006540 Thecc1EG015660 Thecc1EG017867 Thecc1EG025251 Thecc1EG024635 Thecc1EG004292 Thecc1EG017368 Thecc1EG043659 Thecc1EG008377 Thecc1EG024152 Thecc1EG019629 Thecc1EG005745 Thecc1EG031483 Thecc1EG031955 Thecc1EG013883 Thecc1EG006392 Thecc1EG031626
Thecc1EG020493 Thecc1EG006806 Thecc1EG002520 Thecc1EG011304 Thecc1EG029958 Thecc1EG029425 Thecc1EG043005 Thecc1EG011254 Thecc1EG022707 Thecc1EG024461 Thecc1EG010006 Thecc1EG000575 Thecc1EG027076 Thecc1EG006897 Thecc1EG046914 Thecc1EG036596 Thecc1EG019281 Thecc1EG041708 Thecc1EG007600 Thecc1EG007074 Thecc1EG020588 Thecc1EG030156 Thecc1EG008310 Thecc1EG042732 Thecc1EG035173
Thecc1EG016562 Thecc1EG025777 Thecc1EG046749 Thecc1EG011369 Thecc1EG031923 Thecc1EG001301 Thecc1EG000338 Thecc1EG012280 Thecc1EG005110 Thecc1EG012211 Thecc1EG016319 Thecc1EG006520 Thecc1EG000983 Thecc1EG029371 Thecc1EG042597 Thecc1EG031116 Thecc1EG000797 Thecc1EG004398 Thecc1EG007162 Thecc1EG025524 Thecc1EG017398 Thecc1EG005152 Thecc1EG027013 Thecc1EG008633 Thecc1EG011698
Thecc1EG011426 Thecc1EG005983 Thecc1EG006133 Thecc1EG006348 Thecc1EG016477 Thecc1EG030245 Thecc1EG030145 Thecc1EG006996 Thecc1EG030613 Thecc1EG027000 Thecc1EG030981 Thecc1EG006653 Thecc1EG007121 Thecc1EG017069 Thecc1EG011387 Thecc1EG021973 Thecc1EG037387 Thecc1EG032594 Thecc1EG040530 Thecc1EG016932 Thecc1EG017278 Thecc1EG037506 Thecc1EG015497 Thecc1EG040315 Thecc1EG025313
Thecc1EG005609 Thecc1EG001515 Thecc1EG020299 Thecc1EG011388 Thecc1EG021392 Thecc1EG011133 Thecc1EG017043 Thecc1EG026451 Thecc1EG030913 Thecc1EG016337 Thecc1EG014701 Thecc1EG016111 Thecc1EG013947 Thecc1EG029850 Thecc1EG000681 Thecc1EG031526 Thecc1EG029831 Thecc1EG020020 Thecc1EG004705 Thecc1EG019294 Thecc1EG034191 Thecc1EG029787 Thecc1EG017327 Thecc1EG007147 Thecc1EG013468
Thecc1EG036974 Thecc1EG011618 Thecc1EG012041 Thecc1EG007634 Thecc1EG031825 Thecc1EG034534 Thecc1EG021684 Thecc1EG026265 Thecc1EG011608 Thecc1EG007721 Thecc1EG032142 Thecc1EG022601 Thecc1EG028524 Thecc1EG038912 Thecc1EG005070 Thecc1EG037386 Thecc1EG030113 Thecc1EG027113 Thecc1EG000971 Thecc1EG037207 Thecc1EG036575 Thecc1EG034147 Thecc1EG005245 Thecc1EG019821 Thecc1EG041158
Thecc1EG013642 Thecc1EG043265 Thecc1EG019721 Thecc1EG020447 Thecc1EG037755 Thecc1EG024437 Thecc1EG015900 Thecc1EG030513 Thecc1EG035383 Thecc1EG007826 Thecc1EG020054 Thecc1EG042592 Thecc1EG039163 Thecc1EG011797 Thecc1EG014851 Thecc1EG041874 Thecc1EG040905 Thecc1EG042237 Thecc1EG022902 Thecc1EG022140 Thecc1EG037341 Thecc1EG010674 Thecc1EG027149 Thecc1EG005370 Thecc1EG005597
Thecc1EG031405 Thecc1EG000798 Thecc1EG021235 Thecc1EG019363 Thecc1EG042505 Thecc1EG029927 Thecc1EG020362 Thecc1EG017012 Thecc1EG019751 Thecc1EG010622 Thecc1EG021528 Thecc1EG021838 Thecc1EG006315 Thecc1EG034134 Thecc1EG016925 Thecc1EG021929 Thecc1EG032409 Thecc1EG021290 Thecc1EG004956 Thecc1EG019959 Thecc1EG030223 Thecc1EG022005 Thecc1EG019865 Thecc1EG021091 Thecc1EG003972
Thecc1EG022022 Thecc1EG019314 Thecc1EG030899 Thecc1EG026437 Thecc1EG025973 Thecc1EG040423 Thecc1EG036786 Thecc1EG037096 Thecc1EG031681 Thecc1EG024484 Thecc1EG026453 Thecc1EG025873 Thecc1EG030290 Thecc1EG012028 Thecc1EG018972 Thecc1EG018651 Thecc1EG046977 Thecc1EG021167 Thecc1EG025585 Thecc1EG022070 Thecc1EG007183 Thecc1EG028690 Thecc1EG037339 Thecc1EG026955 Thecc1EG030451
Thecc1EG006237 Thecc1EG015248 Thecc1EG000357 Thecc1EG014764 Thecc1EG007810 Thecc1EG046421 Thecc1EG000022 Thecc1EG029635 Thecc1EG028891 Thecc1EG015651 Thecc1EG034098 Thecc1EG005522 Thecc1EG037949 Thecc1EG035107 Thecc1EG010831 Thecc1EG007527 Thecc1EG045041 Thecc1EG031179 Thecc1EG033922 Thecc1EG005802 Thecc1EG005225 Thecc1EG034351 Thecc1EG023890 Thecc1EG042355 Thecc1EG037978
Thecc1EG004396 Thecc1EG031076 Thecc1EG022083 Thecc1EG019361 Thecc1EG022219 Thecc1EG001597 Thecc1EG009535 Thecc1EG004295 Thecc1EG016534 Thecc1EG041751 Thecc1EG034589 Thecc1EG000990 Thecc1EG011017 Thecc1EG011624 Thecc1EG034820 Thecc1EG041005 Thecc1EG000347 Thecc1EG021412 Thecc1EG021547 Thecc1EG013524 Thecc1EG004628 Thecc1EG012253 Thecc1EG036660 Thecc1EG042062 Thecc1EG021538
Thecc1EG014263 Thecc1EG015147 Thecc1EG011577 Thecc1EG010390 Thecc1EG031546 Thecc1EG034926 Thecc1EG038308 Thecc1EG005759 Thecc1EG039236 Thecc1EG002274 Thecc1EG009002 Thecc1EG006928 Thecc1EG020356 Thecc1EG042568 Thecc1EG008013 Thecc1EG045356 Thecc1EG030798 Thecc1EG046852 Thecc1EG038849 Thecc1EG042024 Thecc1EG020389 Thecc1EG026484 Thecc1EG000457 Thecc1EG001206 Thecc1EG020744
Thecc1EG025250 Thecc1EG019861 Thecc1EG020057 Thecc1EG000443 Thecc1EG004827 Thecc1EG011363 Thecc1EG007226 Thecc1EG030304 Thecc1EG037484 Thecc1EG017100 Thecc1EG038918 Thecc1EG038276 Thecc1EG004704 Thecc1EG029360 Thecc1EG019762 Thecc1EG002965 Thecc1EG036365 Thecc1EG034074 Thecc1EG025567 Thecc1EG016195 Thecc1EG045288 Thecc1EG005074 Thecc1EG014711 Thecc1EG036490 Thecc1EG003918
Thecc1EG015916 Thecc1EG006649 Thecc1EG034080 Thecc1EG037635 Thecc1EG011364 Thecc1EG007949 Thecc1EG004633 Thecc1EG017101 Thecc1EG001820

Regulon: Thecc1EG014743 targets
